Protein translocation > mitochondrion > outer mitochondrion membrane SAM insertion system > component Metaxin
Petunia axillaris, MapMan bin assignment (PLAZA 5.0)

Identifier: 23.2.2.2
Parent bin: Protein translocation > mitochondrion > outer mitochondrion membrane SAM insertion system

Genes assigned to this bin (1):
- Peaxi162Scf00324g00718
